# Flagellar assembly - Burkholderia lata
KEGG pathway bur02040
Organism: Burkholderia lata (Prokaryotes > Bacteria > Betaproteobacteria > Burkholderia)
Genes are placed on KEGG's reference pathway by orthology. The organism may not use every step.
Class: Cellular Processes > Cell motility

Genes
  Bcep18194_A6412: Flagellar hook-basal body complex protein FliE [K02408]
  Bcep18194_A6413: Flagellar FliF M-ring protein [K02409]
  Bcep18194_A6414: Flagellar motor switch protein FliG [K02410]
  Bcep18194_A6415: Flagellar assembly protein FliH [K02411]
  Bcep18194_A6416: ATPase FliI/YscN [K02412; EC 7.4.2.8]
  Bcep18194_A6417: Flagellar FliJ and related protein [K02413]
  Bcep18194_A6418: Flagellar hook-length control protein [K02414]
  Bcep18194_A3225: Flagellar basal body-associated protein FliL [K02415]
  Bcep18194_A3224: Flagellar motor switch protein FliM [K02416]
  Bcep18194_A3223: Type III secretion system outer membrane O protein [K02417]
  Bcep18194_A3222: Flagellar biosynthesis protein, FliO [K02418]
  Bcep18194_A3221: Flagellar transport protein FliP [K02419]
  Bcep18194_A3220: Flagellar biosynthesis protein FliQ [K02420]
  Bcep18194_A3219: Flagellar biosynthesis protein FliR [K02421]
  Bcep18194_A3371: Flagellar biosynthesis protein FlhA [K02400]
  Bcep18194_A3370: Flagellar biosynthetic protein FlhB [K02401]
  Bcep18194_A6372: Flagellar protein FlgA [K02386]
  Bcep18194_A6371: Flagellar basal-body rod protein FlgB [K02387]
  Bcep18194_A6370: Flagellar basal-body rod protein FlgC [K02388]
  Bcep18194_A6369: Flagellar hook capping protein [K02389]
  Bcep18194_B2129: conserved hypothetical protein [K02390]
  Bcep18194_A6368: conserved hypothetical protein [K02390]
  Bcep18194_A6367: conserved hypothetical protein [K02391]
  Bcep18194_A6366: conserved hypothetical protein [K02392]
  Bcep18194_A6365: Flagellar L-ring protein [K02393]
  Bcep18194_A6364: Flagellar P-ring protein [K02394]
  Bcep18194_A6363: Mannosyl-glycoprotein endo-beta-N-acetylglucosamidase [K02395]
  Bcep18194_A6361: conserved hypothetical protein [K02396]
  Bcep18194_A6360: Flagellin-like protein [K02397]
  Bcep18194_A3343: Flagellin [K02406]
  Bcep18194_A3342: Flagellar hook-associated protein 2 [K02407]
  Bcep18194_C7620: Flagellar hook-associated protein 2 [K02407]
  Bcep18194_A6411: Flagellar protein FliS [K02422]
  Bcep18194_A6410: hypothetical protein [K02423]
  Bcep18194_A3341: hypothetical protein [K02423]
  Bcep18194_A3355: Flagellar motor component-like protein [K02556]
  Bcep18194_B2359: MotA/TolQ/ExbB proton channel [K02556]
  Bcep18194_B2790: Flagellar motor component-like protein [K02556]
  Bcep18194_A3356: outer membrane protein, OmpA/MotB family [K02557]
  Bcep18194_B2358: outer membrane protein, OmpA/MotB family [K02557]
  Bcep18194_B2791: outer membrane protein, OmpA/MotB family [K02557]
  Bcep18194_A6373: putative anti-sigma-28 factor, FlgM [K02398]
  Bcep18194_A6374: FlgN [K02399]
  Bcep18194_B0836: amino acid ABC transporter substrate-binding protein, PAAT family [K02424]
  Bcep18194_A6491: amino acid ABC transporter substrate-binding protein, PAAT family [K02424]
  Bcep18194_A4695: amino acid ABC transporter substrate-binding protein, PAAT family [K02424]
  Bcep18194_A3548: amino acid ABC transporter substrate-binding protein, PAAT family [K02424]
  Bcep18194_B2204: RNA polymerase, sigma 70 subunit, RpoD [K03086]
  Bcep18194_C7094: RNA polymerase, sigma 70 subunit, RpoD [K03086]
  Bcep18194_B1902: RNA polymerase, sigma 38 subunit, RpoS [K03086]
  Bcep18194_C7384: hypothetical protein [K02403]
  Bcep18194_A3353: Flagellar transcriptional activator [K02403]
  Bcep18194_C7665: hypothetical protein [K02403]
  Bcep18194_A3354: Flagellar transcriptional activator FlhC [K02402]
  Bcep18194_C7664: hypothetical protein [K02402]
  Bcep18194_A6121: RNA polymerase, sigma 54 subunit, RpoN/SigL [K03092]
  Bcep18194_C7019: RNA polymerase, sigma 54 subunit, RpoN/SigL [K03092]
  Bcep18194_A3374: RNA polymerase, sigma 28 subunit, SigD/FliA/WhiG [K02405]
